10181 (GEMsforTrophicLevels): Glycosphingolipid biosynthesis-lacto and neolacto series
Organism: Heterocephalus glaber
43 reactions and 27 genes.

- LacCer pool + UDP-N-acetylglucosamine -> H+ + lc3Cer + UDP in the cytosol. Lactosylceramide 1, 3-N-Acetyl-Beta-D-Glucosaminyltransferase (EC 2.4.1.206), encoded by ENSHGLG00000021311.
- lc3Cer + UDP-galactose -> H+ + lc4Cer + UDP in the cytosol. Glucosaminylgalactosylglucosylceramide Beta-Galactosyltransferase (EC 2.4.1.86), encoded by B3galt2 or ENSHGLG00000015381 or B3galt1.
- CMP-N-acetylneuraminate + lc4Cer -> 3-isoLM1 + CMP in the cytosol. HMR_0861 (EC 2.4.99.6), encoded by St3gal3 or ENSHGLG00000003124.
- 3-isoLM1 + GDP-L-fucose -> fuc-3-isoLM1 + GDP + H+ in the cytosol. HMR_0862 (EC 2.4.1.65), encoded by LOC101714266.
- GDP-L-fucose + lc4Cer -> fuc-Lc4Cer + GDP + H+ in the cytosol. HMR_0863 (EC 2.4.1.65), encoded by LOC101714266.
- GDP-L-fucose + lc4Cer -> GDP + H+ + IV2Fuc-Lc4Cer in the cytosol. Galactoside 2-Alpha-L-Fucosyltransferase (EC 2.4.1.69), encoded by ENSHGLG00000008122.
- GDP-L-fucose + IV2Fuc-Lc4Cer -> GDP + H+ + IV2Fuc,III4Fuc-Lc4Cer in the cytosol. HMR_0871 (EC 2.4.1.65), encoded by LOC101714266.
- lc4Cer + UDP-galactose -> G00038 + H+ + UDP in the cytosol. HMR_0865 (EC 2.4.1.87), encoded by ENSHGLG00000011594.
- G00038 + GDP-L-fucose -> GDP + H+ + type I B glycolipid in the cytosol. HMR_0866 (EC 2.4.1.69), encoded by ENSHGLG00000008122.
- G00040 + GDP + H+ <-> GDP-L-fucose + type I B glycolipid in the cytosol. 3-Galactosyl-N-Acetylglucosaminide 4-Alpha-L-Fucosyltransferase (EC 2.4.1.65), encoded by LOC101714266.
- GDP-L-fucose + type I A glycolipid -> fucacgalfucgalacglcgalgluside heparan sulfate + GDP + H+ in the cytosol. 3-Galactosyl-N-Acetylglucosaminide 4-Alpha-L-Fucosyltransferase (EC 2.4.1.65), encoded by LOC101714266.
- GDP-L-fucose + sialyl-3-paragloboside -> GDP + H+ + IV3NeuAc,III3Fuc-nLc4Cer in the cytosol. 4-Galactosyl-N-Acetylglucosaminide 3-Alpha-L-Fucosyltransferase (EC 2.4.1.152, 2.4.1.-), encoded by ENSHGLG00000000662 or ENSHGLG00000003113 or ENSHGLG00000005608 or Fut7.
- GDP-L-fucose + nLc5Cer(G00051) -> GDP + H+ + type II B antigen in the cytosol. HMR_0880 (EC 2.4.1.69), encoded by ENSHGLG00000008122.
- GDP-L-fucose + IV2Fuc-nLc4Cer -> GDP + H+ + III3,IV2Fuc-nLc4Cer in the cytosol. HMR_0882 (EC 2.4.1.152, 2.4.1.-), encoded by ENSHGLG00000000662 or ENSHGLG00000003113 or ENSHGLG00000005608 or Fut7.
- GDP-L-fucose + paragloboside -> GDP + H+ + IV2Fuc-nLc4Cer in the cytosol. HMR_0883 (EC 2.4.1.69), encoded by ENSHGLG00000008122.
- G00057 + GDP-L-fucose -> GDP + H+ + type III H glycolipid in the cytosol. HMR_0886 (EC 2.4.1.69), encoded by ENSHGLG00000008122.
- GDP-L-fucose + paragloboside -> GDP + H+ + III3Fuc-nLc4Cer in the cytosol. HMR_0888 (EC 2.4.1.152, 2.4.1.65, 2.4.1.-), encoded by ENSHGLG00000000662 or ENSHGLG00000003113 or ENSHGLG00000005608 or LOC101714266.
- GDP-L-fucose + nLc8Cer -> G00084 + GDP + H+ in the cytosol. HMR_0893 (EC 2.4.1.152, 2.4.1.65, 2.4.1.-), encoded by ENSHGLG00000000662 or ENSHGLG00000003113 or ENSHGLG00000005608 or LOC101714266.
- G00084 + GDP-L-fucose -> G00085 + GDP + H+ in the cytosol. HMR_0894 (EC 2.4.1.152, 2.4.1.65, 2.4.1.-), encoded by ENSHGLG00000000662 or ENSHGLG00000003113 or ENSHGLG00000005608 or LOC101714266.
- G00085 + GDP-L-fucose -> G00086 + GDP + H+ in the cytosol. HMR_0895 (EC 2.4.1.152, 2.4.1.65, 2.4.1.-), encoded by ENSHGLG00000000662 or ENSHGLG00000003113 or ENSHGLG00000005608 or LOC101714266.
- GDP-L-fucose + nLc6Cer -> GDP + H+ + V3Fuc-nLc6Cer in the cytosol. HMR_0896 (EC 2.4.1.152, 2.4.1.65, 2.4.1.-), encoded by ENSHGLG00000000662 or ENSHGLG00000003113 or ENSHGLG00000005608 or LOC101714266.
- GDP-L-fucose + V3Fuc-nLc6Cer -> GDP + H+ + V3Fuc,III3Fuc-nLc6Cer in the cytosol. HMR_0897 (EC 2.4.1.152, 2.4.1.65, 2.4.1.-), encoded by ENSHGLG00000000662 or ENSHGLG00000003113 or ENSHGLG00000005608 or LOC101714266.
- GDP-L-fucose + nLc6Cer -> GDP + H+ + VI2Fuc-nLc6 in the cytosol. HMR_0898 (EC 2.4.1.69), encoded by ENSHGLG00000008122.
- GDP-L-fucose + VI2Fuc-nLc6 -> G00081 + GDP + H+ in the cytosol. HMR_0899 (EC 2.4.1.152, 2.4.1.65, 2.4.1.-), encoded by ENSHGLG00000000662 or ENSHGLG00000003113 or ENSHGLG00000005608 or LOC101714266.
- G00081 + GDP-L-fucose -> G00082 + GDP + H+ in the cytosol. HMR_0900 (EC 2.4.1.152, 2.4.1.65, 2.4.1.-), encoded by ENSHGLG00000000662 or ENSHGLG00000003113 or ENSHGLG00000005608 or LOC101714266.
- G00073 + GDP-L-fucose -> G00074 + GDP + H+ in the cytosol. HMR_0904 (EC 2.4.1.69), encoded by ENSHGLG00000008122.
- GDP-L-fucose + iso-nLc8Cer -> GDP + H+ + monofucosyllactoisooctaosylceramide in the cytosol. Galactoside 2-Alpha-L-Fucosyltransferase (EC 2.4.1.69), encoded by ENSHGLG00000008122.
- GDP-L-fucose + monofucosyllactoisooctaosylceramide -> G00079 + GDP + H+ in the cytosol. Galactoside 2-Alpha-L-Fucosyltransferase (EC 2.4.1.69), encoded by ENSHGLG00000008122.
- GDP-L-fucose + nLc6Cer -> GDP + H+ + III3Fuc-nLc6Cer in the cytosol. 4-Galactosyl-N-Acetylglucosaminide 3-Alpha-L-Fucosyltransferase (EC 2.4.1.152, 2.4.1.65, 2.4.1.-), encoded by ENSHGLG00000000662 or ENSHGLG00000003113 or ENSHGLG00000005608 or LOC101714266.
- lc3Cer + UDP-galactose -> H+ + paragloboside + UDP in the cytosol. HMR 0875 (EC 2.4.1.-), encoded by B4galt2 or B4galt3 or ENSHGLG00000013654 or B4galt1.
- CMP-N-acetylneuraminate + paragloboside -> CMP + H+ + sialyl-3-paragloboside in the cytosol. Neolactotetraosylceramide Alpha-2, 3-Sialyltransferase (EC 2.4.99.10), encoded by St3gal6.
- CMP-N-acetylneuraminate + sialyl-3-paragloboside -> 3,8-LD1 + CMP + H+ in the cytosol. Alpha-N-Acetylneuraminate Alpha-2, 8-Sialyltransferase (EC 2.4.99.8), encoded by St8sia1.
- paragloboside + UDP-galactose -> H+ + nLc5Cer(G00051) + UDP in the cytosol. HMR_0879 (EC 2.4.1.87), encoded by ENSHGLG00000011594.
- paragloboside + UDP-N-acetylglucosamine -> H+ + nLc5Cer + UDP in the cytosol. N-Acetyllactosaminide Beta-1, 3-N-Acetylglucosaminyltransferase (EC 2.4.1.149, 2.4.1.-), encoded by ENSHGLG00000003490 or ENSHGLG00000003982 or ENSHGLG00000006742 or B3gnt2 or B4gat1 or ENSHGLG00000017171 or ENSHGLG00000021305.
- nLc5Cer + UDP-galactose -> H+ + nLc6Cer + UDP in the cytosol. HMR 0890 (EC 2.4.1.-), encoded by B4galt2 or B4galt3 or ENSHGLG00000013654 or B4galt1.
- nLc6Cer + UDP-N-acetylglucosamine -> H+ + nLc7Cer + UDP in the cytosol. HMR_0891 (EC 2.4.1.149, 2.4.1.-), encoded by ENSHGLG00000003490 or ENSHGLG00000003982 or ENSHGLG00000006742 or B3gnt2 or B4gat1 or ENSHGLG00000017171 or ENSHGLG00000021305.
- nLc7Cer + UDP-galactose -> H+ + nLc8Cer + UDP in the cytosol. HMR_0892 (EC 2.4.1.-), encoded by ENSHGLG00000003490.
- nLc6Cer + UDP-N-acetylglucosamine -> G00077 + H+ + UDP in the cytosol. HMR 0906 (EC 2.4.1.150), encoded by ENSHGLG00000018384.
- G00077 + UDP-galactose -> H+ + iso-nLc8Cer + UDP in the cytosol. HMR 0907 (EC 2.4.1.-), no gene assigned.
- CMP-N-acetylneuraminate + nLc6Cer -> CMP + H+ + VI3NeuAc-nLc6Cer in the cytosol. HMR 0910 (EC 2.4.99.10), encoded by St3gal6.
- type II A antigen + UDP-galactose -> G00057 + H+ + UDP in the cytosol. HMR_0885 (EC 2.4.1.-), no gene assigned.
- G00072 + UDP-galactose -> G00073 + H+ + UDP in the cytosol. HMR_0903 (EC 2.4.1.-), no gene assigned.
- sphingosine + UDP-galactose <-> H+ + psychosine + UDP in the cytosol. UDP-Alpha-D-Galactose:Sphingosine 1-Beta-Galactosyltransferase (EC 2.4.1.23), no gene assigned.